# Carbon fixation pathways in prokaryotes - Thiomicrorhabdus sediminis
KEGG pathway thig00720
Organism: Thiomicrorhabdus sediminis (Prokaryotes > Bacteria > other Gammaproteobacteria > Thiomicrorhabdus)
Derived from the reference map by orthology, which does not show that the pathway is active here.
Class: Metabolism > Energy metabolism

[Reactions]
  Acetyl-CoA => Malonyl-CoA. ATP + Acetyl-CoA + HCO3- <=> ADP + Orthophosphate + Malonyl-CoA (R00742, EC 6.4.1.2). Catalysed by acetyl-CoA carboxylase, biotin carboxylase subunit: accC (FE785_08920); acetyl-CoA carboxylase carboxyl transferase subunit alpha: FE785_05795; acetyl-CoA carboxylase carboxyl transferase subunit beta: FE785_03400; acetyl-CoA carboxylase biotin carboxyl carrier protein: FE785_08915.
  Succinate <=> Fumarate. Quinone + Succinate <=> Hydroquinone + Fumarate (R02164, EC 1.3.5.1). Catalysed by succinate dehydrogenase flavoprotein subunit: sdhA (FE785_06425); succinate dehydrogenase iron-sulfur subunit: FE785_06430; succinate dehydrogenase cytochrome b subunit: sdhC (FE785_06415); succinate dehydrogenase membrane anchor subunit: sdhD (FE785_06420).
  Fumarate <=> (S)-Malate. (S)-Malate <=> Fumarate + H2O (R01082, EC 4.2.1.2). Catalysed by fumarate hydratase, class II: FE785_04725.
  Pyruvate => Phosphoenolpyruvate. ATP + Pyruvate + H2O <=> AMP + Phosphoenolpyruvate + Orthophosphate (R00199, EC 2.7.9.2). Catalysed by pyruvate, water dikinase: ppsA (FE785_05270).
  Succinate => Succinyl-CoA. ATP + Succinate + CoA <=> ADP + Orthophosphate + Succinyl-CoA (R00405, EC 6.2.1.5). Catalysed by succinyl-CoA synthetase alpha subunit: sucD (FE785_04925); succinyl-CoA synthetase beta subunit: sucC (FE785_04920).
  2-Oxoglutarate => Isocitrate. Isocitrate + NADP+ <=> 2-Oxoglutarate + CO2 + NADPH + H+ (R00267, EC 1.1.1.42). Catalysed by isocitrate dehydrogenase: FE785_06520.
  Isocitrate => cis-Aconitate. Isocitrate <=> cis-Aconitate + H2O (R01900, EC 4.2.1.3). Catalysed by aconitate hydratase 2 / 2-methylisocitrate dehydratase: acnB (FE785_06285).
  cis-Aconitate => Citrate. Citrate <=> cis-Aconitate + H2O (R01325, EC 4.2.1.3). Catalysed by aconitate hydratase 2 / 2-methylisocitrate dehydratase: acnB.
  10-Formyltetrahydrofolate => 5,10-Methenyltetrahydrofolate. 5,10-Methenyltetrahydrofolate + H2O <=> 10-Formyltetrahydrofolate + H+ (R01655, EC 3.5.4.9). Catalysed by methylenetetrahydrofolate dehydrogenase (NADP+) / methenyltetrahydrofolate cyclohydrolase: folD (FE785_04205).
  5,10-Methenyltetrahydrofolate => 5,10-Methylenetetrahydrofolate. 5,10-Methylenetetrahydrofolate + NADP+ <=> 5,10-Methenyltetrahydrofolate + NADPH (R01220, EC 1.5.1.5). Catalysed by methylenetetrahydrofolate dehydrogenase (NADP+) / methenyltetrahydrofolate cyclohydrolase: folD.
  5,10-Methylenetetrahydrofolate => 5-Methyltetrahydrofolate. 5-Methyltetrahydrofolate + NAD+ <=> 5,10-Methylenetetrahydrofolate + NADH + H+ (R07168, EC 1.5.1.54). Catalysed by methylenetetrahydrofolate reductase (NADH): metF (FE785_09425).
  Acetate => Acetyl-CoA. ATP + Acetate + CoA <=> AMP + Diphosphate + Acetyl-CoA (R00235, EC 6.2.1.1). Catalysed by acetyl-CoA synthetase: acs (FE785_06380).
